Glycogen biosynthesis in Paracoccus hibiscisoli

Class: Glycan biosynthesis. Proteins placed by automatic annotation (unreviewed entries).

Member: glucose-1-phosphate adenylyltransferase (EC 2.7.7.27). Genes: glgC (FA740_00815, A0A4U0R0J4)
  alpha-D-glucose 1-phosphate + ATP + H(+) = ADP-alpha-D-glucose + diphosphate [RHEA:12120]
Member: starch synthase (EC 2.4.1.21). Genes: glgA (FA740_00810, A0A4U0QZI0)
  [(1->4)-alpha-D-glucosyl](n) + ADP-alpha-D-glucose = [(1->4)-alpha-D-glucosyl](n+1) + ADP + H(+) [RHEA:18189]
Other members. Genes: glgB (FA740_06750, A0A4U0QV52), glgB (FA740_00820, A0A4U0QZC0)
